N(7)-methylguanine-tRNA biosynthesis in Aeromicrobium choanae

Class: tRNA modification. Proteins placed by automatic annotation (unreviewed entries).

Member: tRNA (guanine(46)-N(7))-methyltransferase (EC 2.1.1.33). Genes: trmB (SAMN06295964_0765, A0A1T4YSZ2)
  guanosine(46) in tRNA + S-adenosyl-L-methionine = N(7)-methylguanosine(46) in tRNA + S-adenosyl-L-homocysteine [RHEA:42708]
